L-methionine biosynthesis via de novo pathway in Cryptococcus gattii WM276

Class: Amino-acid biosynthesis. Proteins placed by automatic annotation (unreviewed entries).

Sub-pathway: L-homoserine from L-aspartate
Step 2 of 3: aspartate-semialdehyde dehydrogenase (EC 1.2.1.11). Genes: CGB_B3040C (E6R0E6)
  L-aspartate 4-semialdehyde + phosphate + NADP(+) = 4-phospho-L-aspartate + NADPH + H(+) [RHEA:24284]
Step 3 of 3: homoserine dehydrogenase (EC 1.1.1.3). Genes: CGB_I2690W (E6RC71)
  L-homoserine + NADP(+) = L-aspartate 4-semialdehyde + NADPH + H(+) [RHEA:15761]

Not placed at a step:
Other members. Genes: CGB_K1510C (E6RDE6)
